Organism: Petunia axillaris
Source: MapMan bin assignment (PLAZA 5.0)

Subgroup 1 (3):
Peaxi162Scf00001g00225 Peaxi162Scf00041g00612 Peaxi162Scf00351g00617

Subgroup 2 (1):
Peaxi162Scf00351g00617

Subgroup 3 (1):
Peaxi162Scf00450g00865

K/HDEL-signature (2):
Peaxi162Scf00047g00440, Peaxi162Scf00202g02028

Membrane (5):
Peaxi162Scf01087g00127, Peaxi162Scf00003g01220, Peaxi162Scf00016g00621, Peaxi162Scf00303g00513, Peaxi162Scf00549g00315

MapMan bin: Vesicle trafficking > Golgi-ER retrograde trafficking > protein cargo receptor activities
Identifier: 22.2.2
Parent bin: Vesicle trafficking > Golgi-ER retrograde trafficking
Child terms with annotated genes: Vesicle trafficking > Golgi-ER retrograde trafficking > protein cargo receptor activities > cargo receptor (ERV-A) (3); Vesicle trafficking > Golgi-ER retrograde trafficking > protein cargo receptor activities > cargo receptor (ERV-B) (1); Vesicle trafficking > Golgi-ER retrograde trafficking > protein cargo receptor activities > cargo receptor (PDI-C) (1); Vesicle trafficking > Golgi-ER retrograde trafficking > protein cargo receptor activities > K/HDEL-signature cargo receptor (ERD2) (2); Vesicle trafficking > Golgi-ER retrograde trafficking > protein cargo receptor activities > membrane protein cargo receptor (RER1) (5)
